Organism: Saccharum spontaneum
Source: MapMan bin assignment (PLAZA 5.0) (part 5 of 5)

Transcriptional regulation, continued:
Sspon.07G0000600-1P, Sspon.07G0000600-2C, Sspon.07G0000810-1A, Sspon.07G0000810-1T, Sspon.07G0000810-2B, Sspon.07G0000810-3D, Sspon.07G0001230-1A, Sspon.07G0001230-2C, Sspon.07G0001230-3D, Sspon.07G0001320-2B, Sspon.07G0001320-3C, Sspon.07G0001320-4D, Sspon.07G0001390-1A, Sspon.07G0001390-2D, Sspon.07G0001410-1A, Sspon.07G0001410-2B, Sspon.07G0001410-3C, Sspon.07G0001670-1A, Sspon.07G0001670-2C, Sspon.07G0001690-1A, Sspon.07G0001690-2B, Sspon.07G0001690-3D, Sspon.07G0001780-1A, Sspon.07G0001780-1P, Sspon.07G0001780-2C,
Sspon.07G0001780-2P, Sspon.07G0001780-3D, Sspon.07G0001970-1A, Sspon.07G0001970-1T, Sspon.07G0001970-2C, Sspon.07G0001970-3D, Sspon.07G0002120-2C, Sspon.07G0002250-1A, Sspon.07G0002250-1P, Sspon.07G0002250-2P, Sspon.07G0002300-1A, Sspon.07G0002300-1P, Sspon.07G0002300-2D, Sspon.07G0002300-2P, Sspon.07G0002310-1A, Sspon.07G0002310-2D, Sspon.07G0002360-1A, Sspon.07G0002360-1P, Sspon.07G0002360-3C, Sspon.07G0002420-1A, Sspon.07G0002420-1P, Sspon.07G0002420-2B, Sspon.07G0002770-1A, Sspon.07G0002770-2B, Sspon.07G0002770-3D,
Sspon.07G0002790-1A, Sspon.07G0002970-1A, Sspon.07G0002970-2C, Sspon.07G0003110-1A, Sspon.07G0003110-1P, Sspon.07G0003110-2B, Sspon.07G0003110-3C, Sspon.07G0003110-4D, Sspon.07G0003270-1A, Sspon.07G0003270-1P, Sspon.07G0003270-3D, Sspon.07G0003560-1A, Sspon.07G0003560-1P, Sspon.07G0003560-2B, Sspon.07G0003560-3D, Sspon.07G0004110-1A, Sspon.07G0004110-2D, Sspon.07G0004120-2B, Sspon.07G0004140-1A, Sspon.07G0004140-2B, Sspon.07G0004140-3D, Sspon.07G0004230-1A, Sspon.07G0004230-1P, Sspon.07G0004230-2B, Sspon.07G0004230-2P,
Sspon.07G0004230-3D, Sspon.07G0004320-1A, Sspon.07G0004320-1T, Sspon.07G0004320-2B, Sspon.07G0004320-3D, Sspon.07G0004380-1A, Sspon.07G0004380-2C, Sspon.07G0004380-3D, Sspon.07G0004400-1A, Sspon.07G0004400-2B, Sspon.07G0004400-3C, Sspon.07G0004400-4D, Sspon.07G0004480-1A, Sspon.07G0004480-1T, Sspon.07G0004480-2B, Sspon.07G0004480-3C, Sspon.07G0004480-4D, Sspon.07G0004500-1A, Sspon.07G0004500-2B, Sspon.07G0004730-1A, Sspon.07G0004730-2D, Sspon.07G0004780-1A, Sspon.07G0004780-2B, Sspon.07G0004780-3C, Sspon.07G0004780-4D,
Sspon.07G0005000-2C, Sspon.07G0005190-1A, Sspon.07G0005190-2C, Sspon.07G0005250-1A, Sspon.07G0005250-1T, Sspon.07G0005250-2B, Sspon.07G0005250-3C, Sspon.07G0005250-4D, Sspon.07G0005390-1A, Sspon.07G0005390-1P, Sspon.07G0005390-2C, Sspon.07G0005530-1A, Sspon.07G0005530-2C, Sspon.07G0005660-1A, Sspon.07G0005660-2C, Sspon.07G0005820-1A, Sspon.07G0006160-1A, Sspon.07G0006160-1P, Sspon.07G0006160-2B, Sspon.07G0006160-2P, Sspon.07G0006610-1A, Sspon.07G0006610-2B, Sspon.07G0006620-1A, Sspon.07G0006620-1T, Sspon.07G0006620-2C,
Sspon.07G0006770-1A, Sspon.07G0006770-2B, Sspon.07G0006900-1A, Sspon.07G0006900-2B, Sspon.07G0006900-3C, Sspon.07G0006900-4D, Sspon.07G0006960-1A, Sspon.07G0006960-1P, Sspon.07G0006960-2B, Sspon.07G0006960-2P, Sspon.07G0006960-3C, Sspon.07G0006960-4D, Sspon.07G0006980-1A, Sspon.07G0006980-2B, Sspon.07G0006990-1A, Sspon.07G0006990-1P, Sspon.07G0006990-2D, Sspon.07G0006990-2P, Sspon.07G0006990-3P, Sspon.07G0007040-1A, Sspon.07G0007040-2C, Sspon.07G0007090-1A, Sspon.07G0007090-1P, Sspon.07G0007090-2B, Sspon.07G0007090-2P,
Sspon.07G0007090-3C, Sspon.07G0007090-3P, Sspon.07G0007090-4D, Sspon.07G0007090-4P, Sspon.07G0007110-1A, Sspon.07G0007110-2B, Sspon.07G0007110-3C, Sspon.07G0007170-1A, Sspon.07G0007170-2C, Sspon.07G0007170-3D, Sspon.07G0007190-1A, Sspon.07G0007190-2B, Sspon.07G0007550-1A, Sspon.07G0007590-1A, Sspon.07G0007590-1T, Sspon.07G0007590-2B, Sspon.07G0007610-1A, Sspon.07G0007610-2B, Sspon.07G0007610-3C, Sspon.07G0007640-1A, Sspon.07G0007640-1P, Sspon.07G0007640-2C, Sspon.07G0007640-2P, Sspon.07G0007640-3D, Sspon.07G0007670-1A,
Sspon.07G0007670-2B, Sspon.07G0007670-3C, Sspon.07G0007670-4D, Sspon.07G0008010-1A, Sspon.07G0008010-2B, Sspon.07G0008180-1A, Sspon.07G0008180-2B, Sspon.07G0008840-2D, Sspon.07G0009270-1A, Sspon.07G0009270-1T, Sspon.07G0009270-2B, Sspon.07G0009270-3D, Sspon.07G0010070-1A, Sspon.07G0010070-1T, Sspon.07G0010070-2B, Sspon.07G0010070-3D, Sspon.07G0010180-1A, Sspon.07G0010180-2C, Sspon.07G0010180-3D, Sspon.07G0010240-1A, Sspon.07G0010240-1P, Sspon.07G0010240-2B, Sspon.07G0010240-3C, Sspon.07G0010240-4D, Sspon.07G0010440-1A,
Sspon.07G0010440-1P, Sspon.07G0010440-2C, Sspon.07G0010770-1P, Sspon.07G0010870-1A, Sspon.07G0010870-2B, Sspon.07G0010870-3D, Sspon.07G0011100-1A, Sspon.07G0011100-2B, Sspon.07G0011100-3D, Sspon.07G0011110-2B, Sspon.07G0011110-3C, Sspon.07G0011110-4D, Sspon.07G0011190-1A, Sspon.07G0011190-2B, Sspon.07G0011190-3C, Sspon.07G0011190-4D, Sspon.07G0011330-1A, Sspon.07G0011330-2C, Sspon.07G0011440-1A, Sspon.07G0011450-1A, Sspon.07G0011460-1A, Sspon.07G0011460-1P, Sspon.07G0011460-2B, Sspon.07G0011460-3C, Sspon.07G0011460-4D,
Sspon.07G0012060-2D, Sspon.07G0012290-1A, Sspon.07G0012290-2B, Sspon.07G0012290-3D, Sspon.07G0012470-1A, Sspon.07G0012470-2D, Sspon.07G0012560-1A, Sspon.07G0012560-2B, Sspon.07G0012560-3C, Sspon.07G0012740-1A, Sspon.07G0012740-2C, Sspon.07G0013240-1A, Sspon.07G0013250-1A, Sspon.07G0013250-2C, Sspon.07G0013390-1A, Sspon.07G0013390-2B, Sspon.07G0013390-4D, Sspon.07G0013450-1A, Sspon.07G0013450-1P, Sspon.07G0013450-2B, Sspon.07G0013450-2P, Sspon.07G0013450-3C, Sspon.07G0013450-3P, Sspon.07G0013450-4D, Sspon.07G0013480-1A,
Sspon.07G0013480-2B, Sspon.07G0013480-3C, Sspon.07G0013680-1A, Sspon.07G0013680-2B, Sspon.07G0013680-3C, Sspon.07G0013700-1A, Sspon.07G0013700-2B, Sspon.07G0013700-3C, Sspon.07G0013700-4D, Sspon.07G0013710-1A, Sspon.07G0014030-1P, Sspon.07G0014030-2B, Sspon.07G0014030-3C, Sspon.07G0014030-4D, Sspon.07G0014090-1A, Sspon.07G0014090-2B, Sspon.07G0014090-3C, Sspon.07G0014090-4D, Sspon.07G0014190-1A, Sspon.07G0014190-1P, Sspon.07G0014190-2B, Sspon.07G0014190-2P, Sspon.07G0014190-3D, Sspon.07G0014230-1A, Sspon.07G0014230-1P,
Sspon.07G0014230-2B, Sspon.07G0014230-2P, Sspon.07G0014230-3D, Sspon.07G0014340-1A, Sspon.07G0014340-2B, Sspon.07G0014340-3C, Sspon.07G0014340-4D, Sspon.07G0014520-1A, Sspon.07G0014520-2B, Sspon.07G0014520-3D, Sspon.07G0014700-1A, Sspon.07G0014700-1P, Sspon.07G0014700-1T, Sspon.07G0014700-2C, Sspon.07G0014700-2P, Sspon.07G0015250-1A, Sspon.07G0015250-1P, Sspon.07G0015250-1T, Sspon.07G0015250-2B, Sspon.07G0015250-2P, Sspon.07G0015250-3C, Sspon.07G0015250-4D, Sspon.07G0015830-1A, Sspon.07G0015830-1P, Sspon.07G0015830-2B,
Sspon.07G0015830-3C, Sspon.07G0015830-4D, Sspon.07G0016520-1A, Sspon.07G0016520-2D, Sspon.07G0016530-1A, Sspon.07G0016540-1A, Sspon.07G0016540-2B, Sspon.07G0016540-3C, Sspon.07G0016550-1A, Sspon.07G0016550-2C, Sspon.07G0016710-1A, Sspon.07G0016710-2B, Sspon.07G0016710-3C, Sspon.07G0016710-4D, Sspon.07G0017070-1A, Sspon.07G0017070-1P, Sspon.07G0017070-1T, Sspon.07G0017070-2B, Sspon.07G0017070-3C, Sspon.07G0017070-4D, Sspon.07G0017230-1A, Sspon.07G0017230-2B, Sspon.07G0017230-3D, Sspon.07G0017530-3C, Sspon.07G0017550-1A,
Sspon.07G0017550-2C, Sspon.07G0018050-1A, Sspon.07G0018050-2C, Sspon.07G0018060-1A, Sspon.07G0018060-2C, Sspon.07G0018560-2D, Sspon.07G0018670-1A, Sspon.07G0018670-2C, Sspon.07G0018770-1A, Sspon.07G0018770-1P, Sspon.07G0018770-2B, Sspon.07G0018770-3C, Sspon.07G0018820-1A, Sspon.07G0018820-2B, Sspon.07G0018820-3C, Sspon.07G0018820-4D, Sspon.07G0018970-1A, Sspon.07G0018970-2B, Sspon.07G0018970-3C, Sspon.07G0019180-1A, Sspon.07G0019180-2B, Sspon.07G0019230-1A, Sspon.07G0019230-1P, Sspon.07G0019230-2B, Sspon.07G0019230-3C,
Sspon.07G0019230-4D, Sspon.07G0019240-1A, Sspon.07G0019340-1A, Sspon.07G0019340-2B, Sspon.07G0019340-3D, Sspon.07G0019440-1A, Sspon.07G0019440-1P, Sspon.07G0019440-1T, Sspon.07G0019440-2C, Sspon.07G0019440-2P, Sspon.07G0019440-3D, Sspon.07G0019440-3P, Sspon.07G0019440-4P, Sspon.07G0019480-2C, Sspon.07G0019720-1A, Sspon.07G0019720-1P, Sspon.07G0019720-3C, Sspon.07G0019720-4D, Sspon.07G0019810-1A, Sspon.07G0019810-3C, Sspon.07G0019810-4D, Sspon.07G0019820-1A, Sspon.07G0019860-1A, Sspon.07G0019860-1P, Sspon.07G0019860-1T,
Sspon.07G0020140-1A, Sspon.07G0020140-2D, Sspon.07G0020220-1A, Sspon.07G0020220-1P, Sspon.07G0020220-2B, Sspon.07G0020380-1A, Sspon.07G0020380-2C, Sspon.07G0020380-3D, Sspon.07G0020430-1A, Sspon.07G0020430-1T, Sspon.07G0020440-1A, Sspon.07G0020440-1T, Sspon.07G0020440-2B, Sspon.07G0020440-3D, Sspon.07G0020490-1A, Sspon.07G0020490-2B, Sspon.07G0020490-3C, Sspon.07G0020490-4D, Sspon.07G0020510-1A, Sspon.07G0020510-2B, Sspon.07G0020510-3D, Sspon.07G0021070-1B, Sspon.07G0021180-1B, Sspon.07G0021180-2D, Sspon.07G0021300-1B,
Sspon.07G0021300-1T, Sspon.07G0021300-2C, Sspon.07G0021300-3D, Sspon.07G0021440-1B, Sspon.07G0021440-2C, Sspon.07G0021590-1B, Sspon.07G0021590-1P, Sspon.07G0021590-2D, Sspon.07G0021640-1B, Sspon.07G0021640-1P, Sspon.07G0021640-2D, Sspon.07G0021670-1B, Sspon.07G0021670-1T, Sspon.07G0021670-2C, Sspon.07G0021670-3D, Sspon.07G0021730-1P, Sspon.07G0021730-2C, Sspon.07G0021830-1B, Sspon.07G0021830-2D, Sspon.07G0022560-1B, Sspon.07G0022560-1P, Sspon.07G0022560-2C, Sspon.07G0022560-2P, Sspon.07G0022720-1B, Sspon.07G0022720-2C,
Sspon.07G0022730-3D, Sspon.07G0022750-1B, Sspon.07G0022750-2D, Sspon.07G0023070-1B, Sspon.07G0023070-1T, Sspon.07G0023070-2D, Sspon.07G0023420-1B, Sspon.07G0023420-2D, Sspon.07G0024280-1B, Sspon.07G0024280-2D, Sspon.07G0024330-1B, Sspon.07G0024330-1P, Sspon.07G0024330-2D, Sspon.07G0024720-1B, Sspon.07G0024720-2D, Sspon.07G0024730-2C, Sspon.07G0024730-3D, Sspon.07G0024920-1B, Sspon.07G0024920-2C, Sspon.07G0025260-2C, Sspon.07G0025430-1B, Sspon.07G0025720-1P, Sspon.07G0025930-1B, Sspon.07G0025930-2D, Sspon.07G0026060-1B,
Sspon.07G0026060-2D, Sspon.07G0026530-1B, Sspon.07G0026550-1B, Sspon.07G0026560-1B, Sspon.07G0026560-2C, Sspon.07G0026690-1B, Sspon.07G0027050-1B, Sspon.07G0027050-2D, Sspon.07G0027900-1B, Sspon.07G0027900-2C, Sspon.07G0028990-1B, Sspon.07G0028990-1T, Sspon.07G0028990-2C, Sspon.07G0029010-1B, Sspon.07G0029010-1T, Sspon.07G0029010-2C, Sspon.07G0029050-1B, Sspon.07G0029170-1B, Sspon.07G0029280-1B, Sspon.07G0029280-1T, Sspon.07G0029730-1B, Sspon.07G0029730-1P, Sspon.07G0029730-2C, Sspon.07G0029730-3D, Sspon.07G0029920-1B,
Sspon.07G0029920-2D, Sspon.07G0030050-1C, Sspon.07G0030100-1C, Sspon.07G0030100-2D, Sspon.07G0030150-2D, Sspon.07G0030940-1C, Sspon.07G0031150-1C, Sspon.07G0031150-2D, Sspon.07G0031960-2D, Sspon.07G0032010-1C, Sspon.07G0032830-1C, Sspon.07G0032830-2D, Sspon.07G0032870-1C, Sspon.07G0033440-1C, Sspon.07G0034000-1C, Sspon.07G0034000-2D, Sspon.07G0034490-1C, Sspon.07G0034910-1C, Sspon.07G0035600-1D, Sspon.07G0036070-1D, Sspon.07G0036100-1D, Sspon.07G0036200-1D, Sspon.07G0036420-1D, Sspon.07G0036500-1D, Sspon.07G0037050-1D,
Sspon.07G0037570-1D, Sspon.07G0037790-1D, Sspon.07G0037790-1P, Sspon.07G0037850-1D, Sspon.07G0038650-1D, Sspon.07G0038670-1D, Sspon.08G0000090-1A, Sspon.08G0000090-2B, Sspon.08G0000090-3C, Sspon.08G0000090-4D, Sspon.08G0000100-1A, Sspon.08G0000100-2B, Sspon.08G0000100-4D, Sspon.08G0000130-1A, Sspon.08G0000550-1A, Sspon.08G0000550-1P, Sspon.08G0000550-2B, Sspon.08G0000550-2P, Sspon.08G0000550-3C, Sspon.08G0000770-1A, Sspon.08G0000770-1P, Sspon.08G0000770-2C, Sspon.08G0000770-3D, Sspon.08G0001150-1A, Sspon.08G0001150-2B,
Sspon.08G0001150-3C, Sspon.08G0001580-1A, Sspon.08G0001580-2D, Sspon.08G0001620-1A, Sspon.08G0001620-1T, Sspon.08G0001620-2B, Sspon.08G0001620-3C, Sspon.08G0001620-4D, Sspon.08G0001640-1A, Sspon.08G0001640-2C, Sspon.08G0001640-3D, Sspon.08G0002360-1A, Sspon.08G0002360-2B, Sspon.08G0002360-3C, Sspon.08G0002360-4D, Sspon.08G0002490-1A, Sspon.08G0002490-2C, Sspon.08G0002490-3D, Sspon.08G0002500-2B, Sspon.08G0003650-1A, Sspon.08G0003650-2B, Sspon.08G0003650-3C, Sspon.08G0003810-1A, Sspon.08G0003810-1T, Sspon.08G0003810-2D,
Sspon.08G0004180-1A, Sspon.08G0004180-2B, Sspon.08G0004330-1A, Sspon.08G0004330-2B, Sspon.08G0004450-2B, Sspon.08G0004510-1A, Sspon.08G0004510-1P, Sspon.08G0004510-2B, Sspon.08G0004510-3C, Sspon.08G0004510-4D, Sspon.08G0004590-1A, Sspon.08G0004590-2B, Sspon.08G0004590-3C, Sspon.08G0004590-4D, Sspon.08G0004840-1A, Sspon.08G0004840-1P, Sspon.08G0004840-1T, Sspon.08G0004840-2B, Sspon.08G0004840-2P, Sspon.08G0004840-3C, Sspon.08G0004840-3P, Sspon.08G0004840-4D, Sspon.08G0004840-4P, Sspon.08G0004860-1A, Sspon.08G0004860-2B,
Sspon.08G0004860-3D, Sspon.08G0004940-1A, Sspon.08G0004940-1P, Sspon.08G0004940-2B, Sspon.08G0004940-2P, Sspon.08G0004940-3C, Sspon.08G0004940-4D, Sspon.08G0004950-1A, Sspon.08G0004990-1A, Sspon.08G0004990-2D, Sspon.08G0005410-1A, Sspon.08G0005410-2B, Sspon.08G0005410-3D, Sspon.08G0005570-1A, Sspon.08G0005570-2B, Sspon.08G0005570-3C, Sspon.08G0005570-4D, Sspon.08G0005660-1A, Sspon.08G0005660-2B, Sspon.08G0005660-3C, Sspon.08G0005660-4D, Sspon.08G0005730-2C, Sspon.08G0005770-1A, Sspon.08G0005850-1A, Sspon.08G0005850-1P,
Sspon.08G0005850-2C, Sspon.08G0005850-3D, Sspon.08G0005910-1A, Sspon.08G0005910-1T, Sspon.08G0005910-2B, Sspon.08G0005910-3C, Sspon.08G0005910-4D, Sspon.08G0005990-1A, Sspon.08G0005990-1P, Sspon.08G0005990-2C, Sspon.08G0005990-3D, Sspon.08G0006350-1A, Sspon.08G0006350-2C, Sspon.08G0006350-3D, Sspon.08G0006550-1A, Sspon.08G0006550-2B, Sspon.08G0006550-3C, Sspon.08G0006550-4D, Sspon.08G0006590-1A, Sspon.08G0006590-2B, Sspon.08G0006590-3C, Sspon.08G0006590-4D, Sspon.08G0007030-1A, Sspon.08G0007030-1P, Sspon.08G0007030-2B,
Sspon.08G0007030-3C, Sspon.08G0007030-4D, Sspon.08G0007060-1A, Sspon.08G0007060-2D, Sspon.08G0007170-1A, Sspon.08G0007170-2B, Sspon.08G0007170-3C, Sspon.08G0007170-4D, Sspon.08G0007230-1A, Sspon.08G0007230-1T, Sspon.08G0007230-2B, Sspon.08G0007230-3C, Sspon.08G0007230-4D, Sspon.08G0007270-2C, Sspon.08G0007520-1A, Sspon.08G0007520-2B, Sspon.08G0007520-3D, Sspon.08G0007590-1A, Sspon.08G0007590-1P, Sspon.08G0007590-2B, Sspon.08G0007590-2P, Sspon.08G0007590-3C, Sspon.08G0007630-1A, Sspon.08G0007630-2B, Sspon.08G0007640-3C,
Sspon.08G0007760-1P, Sspon.08G0007760-1T, Sspon.08G0007760-2T, Sspon.08G0007760-3C, Sspon.08G0007760-4D, Sspon.08G0007990-1A, Sspon.08G0007990-2B, Sspon.08G0007990-3C, Sspon.08G0007990-4D, Sspon.08G0008050-1A, Sspon.08G0008050-1P, Sspon.08G0008050-2B, Sspon.08G0008050-3D, Sspon.08G0008300-1A, Sspon.08G0008300-2C, Sspon.08G0008300-3D, Sspon.08G0008360-1A, Sspon.08G0008360-2B, Sspon.08G0008360-3C, Sspon.08G0008750-1A, Sspon.08G0008750-2B, Sspon.08G0008750-3D, Sspon.08G0008910-1A, Sspon.08G0008910-2B, Sspon.08G0008910-3C,
Sspon.08G0008910-4D, Sspon.08G0008970-1A, Sspon.08G0008970-2B, Sspon.08G0008970-3C, Sspon.08G0008970-4D, Sspon.08G0009590-1A, Sspon.08G0009590-2C, Sspon.08G0009770-1A, Sspon.08G0009780-1A, Sspon.08G0009890-1A, Sspon.08G0009890-2B, Sspon.08G0009890-3C, Sspon.08G0010220-1A, Sspon.08G0010220-2B, Sspon.08G0010220-3D, Sspon.08G0010230-1P, Sspon.08G0010230-1T, Sspon.08G0010230-2B, Sspon.08G0010230-3C, Sspon.08G0010230-4D, Sspon.08G0010240-1A, Sspon.08G0010250-1A, Sspon.08G0010250-1T, Sspon.08G0010250-2B, Sspon.08G0010250-3D,
Sspon.08G0010260-1A, Sspon.08G0010260-2B, Sspon.08G0010270-1A, Sspon.08G0010310-2B, Sspon.08G0010310-3D, Sspon.08G0010650-1A, Sspon.08G0010650-1P, Sspon.08G0010650-2B, Sspon.08G0010650-2P, Sspon.08G0010650-3C, Sspon.08G0010770-1A, Sspon.08G0010770-2B, Sspon.08G0010770-3C, Sspon.08G0010770-4D, Sspon.08G0010930-1A, Sspon.08G0010930-1P, Sspon.08G0010930-2B, Sspon.08G0010930-3C, Sspon.08G0011160-1A, Sspon.08G0011160-1T, Sspon.08G0011160-3C, Sspon.08G0011160-4D, Sspon.08G0011240-1A, Sspon.08G0011240-2C, Sspon.08G0011310-1A,
Sspon.08G0011310-2B, Sspon.08G0011310-3D, Sspon.08G0011530-1A, Sspon.08G0011530-2B, Sspon.08G0011530-3C, Sspon.08G0011670-1A, Sspon.08G0011670-1P, Sspon.08G0011670-2C, Sspon.08G0011950-1A, Sspon.08G0011950-2D, Sspon.08G0012110-1A, Sspon.08G0012110-1P, Sspon.08G0012110-2B, Sspon.08G0012110-2P, Sspon.08G0012110-3C, Sspon.08G0012110-3P, Sspon.08G0012110-4D, Sspon.08G0012170-1A, Sspon.08G0012170-1P, Sspon.08G0012170-2B, Sspon.08G0012170-2P, Sspon.08G0012170-3C, Sspon.08G0012220-1A, Sspon.08G0012220-1P, Sspon.08G0012220-2B,
Sspon.08G0012220-3C, Sspon.08G0012220-4D, Sspon.08G0012450-1A, Sspon.08G0012450-2B, Sspon.08G0012450-3C, Sspon.08G0012450-4D, Sspon.08G0012460-1A, Sspon.08G0012460-1P, Sspon.08G0012460-2B, Sspon.08G0012460-3C, Sspon.08G0012460-4D, Sspon.08G0012860-1A, Sspon.08G0012860-2B, Sspon.08G0013060-1A, Sspon.08G0013060-2D, Sspon.08G0013170-1A, Sspon.08G0013170-2B, Sspon.08G0013170-3D, Sspon.08G0013490-1A, Sspon.08G0013490-2B, Sspon.08G0013550-1A, Sspon.08G0013550-1P, Sspon.08G0013650-1A, Sspon.08G0013650-2D, Sspon.08G0013930-1A,
Sspon.08G0013930-2B, Sspon.08G0013930-3D, Sspon.08G0014000-1A, Sspon.08G0014000-1T, Sspon.08G0014000-2B, Sspon.08G0014000-3D, Sspon.08G0014110-1A, Sspon.08G0014110-2B, Sspon.08G0014110-3D, Sspon.08G0014380-1A, Sspon.08G0014380-1P, Sspon.08G0014380-2B, Sspon.08G0014380-3D, Sspon.08G0014510-1A, Sspon.08G0014510-2D, Sspon.08G0014570-1A, Sspon.08G0014570-2B, Sspon.08G0015280-2B, Sspon.08G0015290-1A, Sspon.08G0015290-2B, Sspon.08G0015290-3D, Sspon.08G0015810-1A, Sspon.08G0015810-2B, Sspon.08G0015820-1A, Sspon.08G0015820-2B,
Sspon.08G0015930-1A, Sspon.08G0015930-2B, Sspon.08G0015930-3D, Sspon.08G0016000-1A, Sspon.08G0016000-2B, Sspon.08G0016000-3D, Sspon.08G0016300-1A, Sspon.08G0016300-2B, Sspon.08G0016400-2B, Sspon.08G0016420-1A, Sspon.08G0016420-1P, Sspon.08G0016420-2B, Sspon.08G0016420-3D, Sspon.08G0016490-2B, Sspon.08G0016960-1A, Sspon.08G0016960-2B, Sspon.08G0016960-3D, Sspon.08G0017060-1A, Sspon.08G0017060-2B, Sspon.08G0017300-1B, Sspon.08G0017300-2D, Sspon.08G0017320-1B, Sspon.08G0017320-1T, Sspon.08G0017320-2D, Sspon.08G0017500-1B,
Sspon.08G0017640-1B, Sspon.08G0017640-2C, Sspon.08G0017640-3D, Sspon.08G0017770-1B, Sspon.08G0017880-3D, Sspon.08G0018300-1B, Sspon.08G0018300-1P, Sspon.08G0018300-2C, Sspon.08G0018300-3D, Sspon.08G0018490-2C, Sspon.08G0018490-3D, Sspon.08G0018550-1B, Sspon.08G0019190-1B, Sspon.08G0019190-2C, Sspon.08G0019190-3D, Sspon.08G0019240-1B, Sspon.08G0019390-1B, Sspon.08G0019390-2C, Sspon.08G0019390-3D, Sspon.08G0019530-1B, Sspon.08G0019530-2C, Sspon.08G0019740-1B, Sspon.08G0019740-2C, Sspon.08G0019740-3D, Sspon.08G0019790-1B,
Sspon.08G0020070-3D, Sspon.08G0020120-1B, Sspon.08G0020120-2C, Sspon.08G0020150-1B, Sspon.08G0020150-1P, Sspon.08G0020150-1T, Sspon.08G0020150-2C, Sspon.08G0020300-1B, Sspon.08G0020320-1B, Sspon.08G0020320-1P, Sspon.08G0020320-2D, Sspon.08G0020420-1B, Sspon.08G0020420-2C, Sspon.08G0020420-3D, Sspon.08G0020460-1B, Sspon.08G0020590-1B, Sspon.08G0020590-3D, Sspon.08G0021340-2D, Sspon.08G0021480-1B, Sspon.08G0021500-1B, Sspon.08G0021500-1T, Sspon.08G0021500-2C, Sspon.08G0021500-3D, Sspon.08G0021800-1B, Sspon.08G0021800-2C,
Sspon.08G0021800-3D, Sspon.08G0021810-2D, Sspon.08G0021960-1B, Sspon.08G0021960-1T, Sspon.08G0021960-2C, Sspon.08G0022050-1B, Sspon.08G0022270-1B, Sspon.08G0022270-1P, Sspon.08G0022270-2C, Sspon.08G0022270-2P, Sspon.08G0022270-3D, Sspon.08G0022500-1B, Sspon.08G0022500-2C, Sspon.08G0022500-3D, Sspon.08G0022960-1B, Sspon.08G0022970-1B, Sspon.08G0022970-1P, Sspon.08G0022970-1T, Sspon.08G0022970-2D, Sspon.08G0023140-1B, Sspon.08G0024010-1T, Sspon.08G0024010-2D, Sspon.08G0024260-1B, Sspon.08G0024260-1P, Sspon.08G0024260-2D,
Sspon.08G0024350-1B, Sspon.08G0024350-1P, Sspon.08G0024350-2D, Sspon.08G0024360-1B, Sspon.08G0024360-2D, Sspon.08G0024550-1B, Sspon.08G0024590-2D, Sspon.08G0024970-1C, Sspon.08G0024970-2D, Sspon.08G0025000-1C, Sspon.08G0025320-1C, Sspon.08G0025320-2D, Sspon.08G0025580-1C, Sspon.08G0025580-2D, Sspon.08G0025900-1C, Sspon.08G0025920-1C, Sspon.08G0026130-1C, Sspon.08G0026130-2D, Sspon.08G0026210-1C, Sspon.08G0026210-2D, Sspon.08G0026210-2P, Sspon.08G0027090-1C, Sspon.08G0028320-1D, Sspon.08G0028440-1D, Sspon.08G0028720-1D,
Sspon.08G0029240-1D, Sspon.08G0029670-1D, Sspon.08G0029690-1D, Sspon.08G0029850-1D, Sspon.08G0030310-1D, Sspon.08G0030550-1D, Sspon.08G0030880-1D

Organelle machinery (156):
Sspon.01G0010300-1A, Sspon.01G0010300-2B, Sspon.01G0013910-1A, Sspon.01G0013910-2B, Sspon.01G0013910-3C, Sspon.01G0013910-4D, Sspon.01G0015880-2B, Sspon.01G0019070-1A, Sspon.01G0019070-2C, Sspon.01G0019070-3D, Sspon.01G0029620-1A, Sspon.01G0029620-1P, Sspon.01G0031550-1A, Sspon.01G0031550-2B, Sspon.01G0031550-3D, Sspon.01G0032130-1A, Sspon.01G0032130-1T, Sspon.01G0032130-2B, Sspon.01G0032130-3D, Sspon.01G0033700-1A, Sspon.01G0033700-1P, Sspon.01G0033700-2B, Sspon.01G0033700-3D, Sspon.01G0038880-1B, Sspon.01G0038880-2D,
Sspon.01G0045090-2C, Sspon.01G0045090-3D, Sspon.01G0047910-1B, Sspon.01G0047910-1P, Sspon.01G0047910-2D, Sspon.01G0054330-1C, Sspon.01G0054330-2D, Sspon.01G0055660-2D, Sspon.01G0062740-1D, Sspon.01G0062740-1P, Sspon.01G0062740-2P, Sspon.01G0062910-1D, Sspon.01G0062910-1P, Sspon.02G0004370-1A, Sspon.02G0004370-1P, Sspon.02G0004370-2B, Sspon.02G0007380-1A, Sspon.02G0007380-2C, Sspon.02G0007890-1A, Sspon.02G0007890-2B, Sspon.02G0007890-3C, Sspon.02G0007890-4D, Sspon.02G0015300-3C, Sspon.02G0015300-4D, Sspon.02G0016260-1A,
Sspon.02G0016260-2B, Sspon.02G0033920-1B, Sspon.02G0033920-1P, Sspon.02G0033920-2C, Sspon.02G0035570-1B, Sspon.02G0037430-2D, Sspon.02G0043540-1B, Sspon.02G0043540-2C, Sspon.02G0043540-3D, Sspon.02G0044760-1B, Sspon.02G0044760-2C, Sspon.03G0000880-1A, Sspon.03G0000880-2B, Sspon.03G0000880-3C, Sspon.03G0000880-4D, Sspon.03G0017840-1A, Sspon.03G0026690-1B, Sspon.03G0026690-2C, Sspon.03G0026690-3D, Sspon.03G0031550-1B, Sspon.03G0031550-2D, Sspon.03G0033040-1B, Sspon.03G0033040-2C, Sspon.03G0040640-1C, Sspon.03G0040640-1T,
Sspon.03G0040640-2D, Sspon.04G0001400-1A, Sspon.04G0001400-3D, Sspon.04G0002080-1A, Sspon.04G0002080-2B, Sspon.04G0002080-3C, Sspon.04G0002900-1A, Sspon.04G0002900-2C, Sspon.04G0003370-1A, Sspon.04G0003370-2B, Sspon.04G0003370-3C, Sspon.04G0008830-2C, Sspon.04G0008830-3D, Sspon.04G0009810-2B, Sspon.04G0022490-1B, Sspon.04G0022490-2D, Sspon.04G0026330-1B, Sspon.04G0026330-2C, Sspon.04G0028250-1B, Sspon.04G0028250-2C, Sspon.05G0004000-1A, Sspon.05G0004000-1P, Sspon.05G0004000-2C, Sspon.05G0004000-3D, Sspon.05G0007120-1A,
Sspon.05G0007120-2B, Sspon.05G0007120-3D, Sspon.05G0021340-1A, Sspon.05G0021340-2B, Sspon.05G0021360-1A, Sspon.06G0001110-1A, Sspon.06G0001950-1A, Sspon.06G0001950-2B, Sspon.06G0001950-3D, Sspon.06G0007130-1A, Sspon.06G0007130-2B, Sspon.06G0007130-3C, Sspon.06G0010580-1A, Sspon.06G0010580-2B, Sspon.06G0010580-3D, Sspon.06G0013810-1A, Sspon.06G0013810-2C, Sspon.06G0019910-1B, Sspon.06G0019910-2C, Sspon.06G0022130-1B, Sspon.06G0022130-2C, Sspon.06G0022130-3D, Sspon.06G0033850-1D, Sspon.07G0000060-1A, Sspon.07G0000060-2B,
Sspon.07G0000060-3C, Sspon.07G0000530-1A, Sspon.07G0000530-2B, Sspon.07G0000530-3C, Sspon.07G0000530-4D, Sspon.07G0000730-1A, Sspon.07G0000730-2B, Sspon.07G0000730-3C, Sspon.07G0000730-4D, Sspon.07G0000770-1A, Sspon.07G0000770-2D, Sspon.07G0008300-1A, Sspon.07G0008300-2B, Sspon.07G0008300-3C, Sspon.07G0010660-1A, Sspon.07G0010660-2B, Sspon.07G0021110-1B, Sspon.07G0030010-2D, Sspon.08G0004680-1A, Sspon.08G0004680-1T, Sspon.08G0004680-2B, Sspon.08G0004680-2T, Sspon.08G0004680-3C, Sspon.08G0004680-4D, Sspon.08G0005300-1A,
Sspon.08G0011260-1A, Sspon.08G0011260-2C, Sspon.08G0011260-3D, Sspon.08G0014960-1A, Sspon.08G0014960-2B, Sspon.08G0014960-3D

MapMan bin: RNA biosynthesis
Identifier: 15
Child terms with annotated genes: RNA biosynthesis > DNA-dependent RNA polymerase (Pol) complexes (95); RNA biosynthesis > RNA polymerase I-dependent transcription (23); RNA biosynthesis > RNA polymerase II-dependent transcription (470); RNA biosynthesis > RNA polymerase III-dependent transcription (83); RNA biosynthesis > transcriptional regulation (4957); RNA biosynthesis > organelle machinery (156)
